AGORA2 Escherichia coli MS 79 10: Transport, periplasmatic (part 1 of 2)
Organism: Escherichia coli MS 79 10
462 reactions.

1. 1,5-Diaminopentane diffusion extracellular to periplasm
   1,5-Diaminopentane [extracellular space] <=> 1,5-Diaminopentane [periplasm]

2. Lysine/Cadaverine antiporter, periplasmatic
   1,5-Diaminopentane [cytosol] + H+ [periplasm] + L-lysine [periplasm] <=> 1,5-Diaminopentane [periplasm] + H+ [cytosol] + L-lysine [cytosol]

3. L-lysine reversible transport via proton symport, periplasmatic
   H+ [periplasm] + L-lysine [periplasm] <=> H+ [cytosol] + L-lysine [cytosol]

4. L-lysine transport out via proton antiport (cytoplasm to extracellular), periplasmatic
   H+ [periplasm] + L-lysine [cytosol] => H+ [cytosol] + L-lysine [periplasm]

5. L-lysine diffusion extracellular to periplasm
   L-lysine [extracellular space] <=> L-lysine [periplasm]

6. L-lysine transport via ABC system, periplasmatic, EC 3.6.3.21
   ATP [cytosol] + H2O [cytosol] + L-lysine [periplasm] => ADP [cytosol] + H+ [cytosol] + L-lysine [cytosol] + phosphate [cytosol]

7. 1,5-Diaminopentane (cadaverine) export, periplasmatic
   1,5-Diaminopentane [cytosol] => 1,5-Diaminopentane [periplasm]

8. meso-2,6-Diaminoheptanedioate diffusion extracellular to periplasm
   meso-2,6-Diaminoheptanedioate [extracellular space] <=> meso-2,6-Diaminoheptanedioate [periplasm]

9. meso-2,6-Diaminoheptanedioate transport via proton symport, reversible, periplasmatic
   meso-2,6-Diaminoheptanedioate [periplasm] + H+ [periplasm] <=> meso-2,6-Diaminoheptanedioate [cytosol] + H+ [cytosol]

10. 2-Dehydro-3-deoxy-D-gluconate diffusion extracellular to periplasm
   2-Dehydro-3-deoxy-D-gluconate [extracellular space] <=> 2-Dehydro-3-deoxy-D-gluconate [periplasm]

11. 2-dehydro-3-deoxy-D-gluconate transport via proton symport, reversible, periplasmatic
   2-Dehydro-3-deoxy-D-gluconate [periplasm] + H+ [periplasm] <=> 2-Dehydro-3-deoxy-D-gluconate [cytosol] + H+ [cytosol]

12. 2-Hydroxyphenylacetate diffusion extracellular to periplasm
   2-Hydroxyphenylacetate [extracellular space] <=> 2-Hydroxyphenylacetate [periplasm]

13. 2-Hydroxyphenylacetate transport in via proton symport reversible, periplasmatic
   2-Hydroxyphenylacetate [periplasm] + H+ [periplasm] <=> 2-Hydroxyphenylacetate [cytosol] + H+ [cytosol]

14. 2-Oxobutanoate diffusion extracellular to periplasm
   2-Oxobutanoate [extracellular space] <=> 2-Oxobutanoate [periplasm]

15. 2-Oxobutanoate transport via proton symport, reversible, periplasmatic
   2-Oxobutanoate [periplasm] + H+ [periplasm] <=> 2-Oxobutanoate [cytosol] + H+ [cytosol]

16. (3,4-dihydroxyphenyl)acetate diffusion extracellular to periplasm
   (3,4-dihydroxyphenyl)acetate [extracellular space] <=> (3,4-dihydroxyphenyl)acetate [periplasm]

17. (3,4-dihydroxyphenyl)acetate transport in via proton symport reversible, periplasmatic
   (3,4-dihydroxyphenyl)acetate [periplasm] + H+ [periplasm] <=> (3,4-dihydroxyphenyl)acetate [cytosol] + H+ [cytosol]

18. 3-Hydroxyphenylacetate diffusion extracellular to periplasm
   3-Hydroxyphenylacetate [extracellular space] <=> 3-Hydroxyphenylacetate [periplasm]

19. 3-Hydroxyphenylacetate transport in via proton symport reversible, periplasmatic
   3-Hydroxyphenylacetate [periplasm] + H+ [periplasm] <=> 3-Hydroxyphenylacetate [cytosol] + H+ [cytosol]

20. 4-Aminobutanoate diffusion extracellular to periplasm
   4-Aminobutanoate [extracellular space] <=> 4-Aminobutanoate [periplasm]

21. 4-aminobutyrate reversible transport in via proton symport, irreversible, periplasmatic
   4-Aminobutanoate [periplasm] + H+ [periplasm] => 4-Aminobutanoate [cytosol] + H+ [cytosol]

22. 4-aminobutyrate/glutamate antiport, periplasmatic
   4-Aminobutanoate [cytosol] + L-glutamate [periplasm] <=> 4-Aminobutanoate [periplasm] + L-glutamate [cytosol]

23. 4-Aminobenzoate diffusion extracellular to periplasm
   4-Aminobenzoate [extracellular space] <=> 4-Aminobenzoate [periplasm]

24. 4-aminobenzoic acid transport via proton symport, periplasmatic
   4-Aminobenzoate [periplasm] + H+ [periplasm] => 4-Aminobenzoate [cytosol] + H+ [cytosol]

25. 5-Methyltetrahydrofolate diffusion extracellular to periplasm
   5-Methyltetrahydrofolate [extracellular space] <=> 5-Methyltetrahydrofolate [periplasm]

26. 7-Dehydrochenodeoxycholate diffusion extracellular to periplasm
   7-Dehydrochenodeoxycholate [extracellular space] <=> 7-Dehydrochenodeoxycholate [periplasm]

27. 3alpha,12alpha-Dihydroxy-7-oxo-5beta-cholanate diffusion extracellular to periplasm
   3alpha,12alpha-Dihydroxy-7-oxo-5beta-cholanate [extracellular space] <=> 3alpha,12alpha-Dihydroxy-7-oxo-5beta-cholanate [periplasm]

28. Bile acid transport, 7-Dehydrocholate, periplasmatic
   3alpha,12alpha-Dihydroxy-7-oxo-5beta-cholanate [periplasm] + H+ [periplasm] <=> 3alpha,12alpha-Dihydroxy-7-oxo-5beta-cholanate [cytosol] + H+ [cytosol]

29. acetaldehyde diffusion extracellular to periplasm
   Acetaldehyde [extracellular space] <=> Acetaldehyde [periplasm]

30. Acetaldehyde Reversible Transport, periplasmatic
   Acetaldehyde [periplasm] <=> Acetaldehyde [cytosol]

31. N-acetyl-D-glucosamine diffusion extracellular to periplasm
   N-acetyl-D-glucosamine [extracellular space] <=> N-acetyl-D-glucosamine [periplasm]

32. N-Acetyl-D-glucosamine transport via PEP:Pyr PTS, periplasmatic
   N-acetyl-D-glucosamine [periplasm] + Phosphoenolpyruvate [cytosol] => N-acetyl-D-glucosamine 6-phosphate(2-) [cytosol] + Pyruvate [cytosol]

33. acetate diffusion extracellular to periplasm
   Acetate [extracellular space] <=> Acetate [periplasm]

34. acetate transporter, periplasmatic
   Acetate [periplasm] <=> Acetate [cytosol]

35. Adenosine diffusion extracellular to periplasm
   Adenosine [extracellular space] <=> Adenosine [periplasm]

36. Adenosine Transport Cnt3, periplasmatic
   Adenosine [periplasm] + H+ [periplasm] <=> Adenosine [cytosol] + H+ [cytosol]

37. Adenosylcobalamin diffusion extracellular to periplasm
   Adenosylcobalamin [extracellular space] <=> Adenosylcobalamin [periplasm]

38. Adenosylcobalamin transport via ABC system, periplasmatic
   Adenosylcobalamin [periplasm] + ATP [cytosol] + H2O [cytosol] => Adenosylcobalamin [cytosol] + ADP [cytosol] + H+ [cytosol] + phosphate [cytosol]

39. Release of B12 by SIMPle Diffusion, periplasmatic
   Adenosylcobalamin [cytosol] => Adenosylcobalamin [periplasm]

40. 2-Oxoglutarate diffusion extracellular to periplasm
   2-Oxoglutarate [extracellular space] <=> 2-Oxoglutarate [periplasm]

41. 2-oxoglutarate reversible transport via symport, periplasmatic
   2-Oxoglutarate [periplasm] + H+ [periplasm] <=> 2-Oxoglutarate [cytosol] + H+ [cytosol]

42. L-alanyl-L-aspartate diffusion extracellular to periplasm
   L-alanyl-L-aspartate [extracellular space] <=> L-alanyl-L-aspartate [periplasm]

43. L-alanyl-L-aspartate transport via ABC system, periplasmatic
   L-alanyl-L-aspartate [periplasm] + ATP [cytosol] + H2O [cytosol] => ADP [cytosol] + L-alanyl-L-aspartate [cytosol] + H+ [cytosol] + phosphate [cytosol]

44. L-alanyl-L-glutamine diffusion extracellular to periplasm
   L-alanyl-L-glutamine [extracellular space] <=> L-alanyl-L-glutamine [periplasm]

45. L-alanyl-L-glutamine transport via ABC system, periplasmatic
   L-alanyl-L-glutamine [periplasm] + ATP [cytosol] + H2O [cytosol] => ADP [cytosol] + L-alanyl-L-glutamine [cytosol] + H+ [cytosol] + phosphate [cytosol]

46. L-alanyl-L-glutamate diffusion extracellular to periplasm
   L-alanyl-L-glutamate [extracellular space] <=> L-alanyl-L-glutamate [periplasm]

47. L-alanyl-L-glutamate transport via ABC system, periplasmatic
   L-alanyl-L-glutamate [periplasm] + ATP [cytosol] + H2O [cytosol] => ADP [cytosol] + L-alanyl-L-glutamate [cytosol] + H+ [cytosol] + phosphate [cytosol]

48. L-alanylglycine diffusion extracellular to periplasm
   L-alanylglycine [extracellular space] <=> L-alanylglycine [periplasm]

49. L-alanylglycine transport via ABC system, periplasmatic
   L-alanylglycine [periplasm] + ATP [cytosol] + H2O [cytosol] => ADP [cytosol] + L-alanylglycine [cytosol] + H+ [cytosol] + phosphate [cytosol]

50. L-alanyl-L-histidine diffusion extracellular to periplasm
   L-alanyl-L-histidine [extracellular space] <=> L-alanyl-L-histidine [periplasm]

51. L-alanyl-L-histidine transport via ABC system, periplasmatic
   L-alanyl-L-histidine [periplasm] + ATP [cytosol] + H2O [cytosol] => ADP [cytosol] + L-alanyl-L-histidine [cytosol] + H+ [cytosol] + phosphate [cytosol]

52. L-alanyl-L-leucine diffusion extracellular to periplasm
   L-alanyl-L-leucine [extracellular space] <=> L-alanyl-L-leucine [periplasm]

53. L-alanyl-L-leucine transport via ABC system, periplasmatic
   L-alanyl-L-leucine [periplasm] + ATP [cytosol] + H2O [cytosol] => ADP [cytosol] + L-alanyl-L-leucine [cytosol] + H+ [cytosol] + phosphate [cytosol]

54. L-alanyl-L-threonine diffusion extracellular to periplasm
   L-alanyl-L-threonine [extracellular space] <=> L-alanyl-L-threonine [periplasm]

55. L-alanyl-L-threonine transport via ABC system, periplasmatic
   L-alanyl-L-threonine [periplasm] + ATP [cytosol] + H2O [cytosol] => ADP [cytosol] + L-alanyl-L-threonine [cytosol] + H+ [cytosol] + phosphate [cytosol]

56. D-alanine diffusion extracellular to periplasm
   D-alanine [extracellular space] <=> D-alanine [periplasm]

57. D-alanine transport in via proton symport (periplasm)
   D-alanine [periplasm] + H+ [periplasm] => D-alanine [cytosol] + H+ [cytosol]

58. L-alanine diffusion extracellular to periplasm
   L-alanine [extracellular space] <=> L-alanine [periplasm]

59. L-Alanine Reversible Transport via Proton Symport, periplasmatic
   L-alanine [periplasm] + H+ [periplasm] <=> L-alanine [cytosol] + H+ [cytosol]

60. Allantoin diffusion extracellular to periplasm
   Allantoin [extracellular space] <=> Allantoin [periplasm]

61. Allatoin transport in via proton symport, periplasmatic
   Allantoin [periplasm] + H+ [periplasm] <=> Allantoin [cytosol] + H+ [cytosol]

62. L-arabinose diffusion extracellular to periplasm
   L-arabinose [extracellular space] <=> L-arabinose [periplasm]

63. L-arabinose transport via ABC system, periplasmatic, EC 3.6.3.17
   L-arabinose [periplasm] + ATP [cytosol] + H2O [cytosol] => ADP [cytosol] + L-arabinose [cytosol] + H+ [cytosol] + phosphate [cytosol]

64. Arbutin diffusion extracellular to periplasm
   Arbutin [extracellular space] <=> Arbutin [periplasm]

65. arbutin transport via PEP:Pyr PTS, periplasmatic
   Arbutin [periplasm] + Phosphoenolpyruvate [cytosol] => Arbutin 6-phosphate [cytosol] + Pyruvate [cytosol]

66. L-arginine diffusion extracellular to periplasm
   L-arginine [extracellular space] <=> L-arginine [periplasm]

67. L-arginine transport via ABC system, periplasmatic, EC 3.6.3.21
   L-arginine [periplasm] + ATP [cytosol] + H2O [cytosol] => ADP [cytosol] + L-arginine [cytosol] + H+ [cytosol] + phosphate [cytosol]

68. Y+Lat2 Utilized Transport, periplasmatic
   L-arginine [periplasm] + Ornithine [cytosol] <=> L-arginine [cytosol] + Ornithine [periplasm]

69. ornithine transport via ABC system, periplasmatic, EC 3.6.3.21
   ATP [cytosol] + H2O [cytosol] + Ornithine [periplasm] => ADP [cytosol] + H+ [cytosol] + Ornithine [cytosol] + phosphate [cytosol]

70. putrescine/ornithine antiporter, periplasmatic
   Ornithine [cytosol] + Putrescine [periplasm] <=> Ornithine [periplasm] + Putrescine [cytosol]

71. Ornithine diffusion extracellular to periplasm
   Ornithine [extracellular space] <=> Ornithine [periplasm]

72. putrescine excretion (cytosol to extracellular), periplasmatic
   Putrescine [cytosol] => Putrescine [periplasm]

73. Putrescine-ABC transport, periplasmatic, EC 3.6.3.31
   ATP [cytosol] + H2O [cytosol] + Putrescine [periplasm] => ADP [cytosol] + H+ [cytosol] + phosphate [cytosol] + Putrescine [cytosol]

74. putrescine transport in via proton symport, periplasmatic
   H+ [periplasm] + Putrescine [periplasm] => H+ [cytosol] + Putrescine [cytosol]

75. Putrescine diffusion extracellular to periplasm
   Putrescine [extracellular space] <=> Putrescine [periplasm]

76. L-asparagine diffusion extracellular to periplasm
   L-asparagine [extracellular space] <=> L-asparagine [periplasm]

77. L-asparagine reversible transport via proton symport, periplasmatic
   L-asparagine [periplasm] + H+ [periplasm] <=> L-asparagine [cytosol] + H+ [cytosol]

78. arsenite diffusion extracellular to periplasm
   arsenite [extracellular space] <=> arsenite [periplasm]

79. arsenite transport via diffusion, periplasmatic
   arsenite [periplasm] <=> arsenite [cytosol]

80. arsenate diffusion extracellular to periplasm
   arsenate [extracellular space] <=> arsenate [periplasm]

81. Arsenate transport via permease, periplasmatic
   arsenate [periplasm] <=> arsenate [cytosol]

82. L-aspartate diffusion extracellular to periplasm
   L-aspartate [extracellular space] <=> L-aspartate [periplasm]

83. L-aspartate transport via ABC system, periplasmatic, EC 3.6.3.21
   L-aspartate [periplasm] + ATP [cytosol] + H2O [cytosol] => ADP [cytosol] + L-aspartate [cytosol] + H+ [cytosol] + phosphate [cytosol]

84. Aspartate transport via proton symport (2 H) irreversible, periplasmatic
   L-aspartate [periplasm] + 2 H+ [periplasm] => L-aspartate [cytosol] + 2 H+ [cytosol]

85. L-asparate transport via proton symport (3 H), periplasmatic
   L-aspartate [periplasm] + 3 H+ [periplasm] => L-aspartate [cytosol] + 3 H+ [cytosol]

86. Biotin diffusion extracellular to periplasm
   Biotin [extracellular space] <=> Biotin [periplasm]

87. Biotin uptake via permease (reversible), periplasmatic
   Biotin [periplasm] <=> Biotin [cytosol]

88. butanesulfonate diffusion extracellular to periplasm
   butanesulfonate [extracellular space] <=> butanesulfonate [periplasm]

89. butanesulfonate transport via ABC system, periplasmatic
   ATP [cytosol] + butanesulfonate [periplasm] + H2O [cytosol] => ADP [cytosol] + butanesulfonate [cytosol] + H+ [cytosol] + phosphate [cytosol]

90. Benzamide transport via proton symport, periplasm
   Benzamide [periplasm] + H+ [periplasm] <=> Benzamide [cytosol] + H+ [cytosol]

91. beta-glucuronidase reaction product export Benzoate, periplasmatic
   benzoate [cytosol] => benzoate [periplasm]

92. benzoate diffusion extracellular to periplasm
   benzoate [extracellular space] <=> benzoate [periplasm]

93. chenodeoxycholate diffusion extracellular to periplasm
   chenodeoxycholate [extracellular space] <=> chenodeoxycholate [periplasm]

94. Bile acid transport, chenodeoxycholate, periplasmatic
   chenodeoxycholate [periplasm] + H+ [periplasm] <=> chenodeoxycholate [cytosol] + H+ [cytosol]

95. calcium(2+) diffusion extracellular to periplasm, EC 3.6.3.8
   calcium(2+) [extracellular space] <=> calcium(2+) [periplasm]

96. Calcium transport via proton antiport, irreversible, periplasmatic
   calcium(2+) [periplasm] + H+ [cytosol] => calcium(2+) [cytosol] + H+ [periplasm]

97. Cob(I)alamin diffusion extracellular to periplasm
   Cob(I)alamin [extracellular space] <=> Cob(I)alamin [periplasm]

98. Cob(1)alamin transport via ABC system, periplasmatic, EC 3.6.3.33
   ATP [cytosol] + Cob(I)alamin [periplasm] + H2O [cytosol] => ADP [cytosol] + Cob(I)alamin [cytosol] + H+ [cytosol] + phosphate [cytosol]

99. Cobalamin secretion, periplasmatic
   Cob(I)alamin [cytosol] => Cob(I)alamin [periplasm]

100. Cob(II)alamin diffusion extracellular to periplasm
   Cob(II)alamin [extracellular space] <=> Cob(II)alamin [periplasm]

101. Cob(II)alamin transport via ABC system, periplasmatic
   ATP [cytosol] + Cob(II)alamin [periplasm] + H2O [cytosol] => ADP [cytosol] + Cob(II)alamin [cytosol] + H+ [cytosol] + phosphate [cytosol]

102. cadmium transport out via ABC system, periplasmatic
   ATP [cytosol] + Cadmium [cytosol] + H2O [cytosol] => ADP [cytosol] + Cadmium [periplasm] + H+ [cytosol] + phosphate [cytosol]

103. Cadmium diffusion extracellular to periplasm
   Cadmium [extracellular space] <=> Cadmium [periplasm]

104. cellobiose diffusion extracellular to periplasm
   cellobiose [extracellular space] <=> cellobiose [periplasm]

105. cellobiose transport via PEPPyr PTS, periplasmatic
   cellobiose [periplasm] + Phosphoenolpyruvate [cytosol] => 6-Phospho-beta-D-glucosyl-(1,4)-D-glucose [cytosol] + Pyruvate [cytosol]

106. L-cysteinylglycine diffusion extracellular to periplasm
   L-cysteinylglycine [extracellular space] <=> L-cysteinylglycine [periplasm]

107. L-cysteinylglycine transport via ABC system, periplasmatic
   ATP [cytosol] + L-cysteinylglycine [periplasm] + H2O [cytosol] => ADP [cytosol] + L-cysteinylglycine [cytosol] + H+ [cytosol] + phosphate [cytosol]

108. Cholate diffusion extracellular to periplasm
   Cholate [extracellular space] <=> Cholate [periplasm]

109. Bile acid transport, cholate, periplasmatic
   Cholate [periplasm] + H+ [periplasm] <=> Cholate [cytosol] + H+ [cytosol]

110. Choline diffusion extracellular to periplasm
   Choline [extracellular space] <=> Choline [periplasm]

111. choline transport via proton symport, reversible, periplasmatic
   Choline [periplasm] + H+ [periplasm] <=> Choline [cytosol] + H+ [cytosol]

112. Citrate diffusion extracellular to periplasm
   Citrate [extracellular space] <=> Citrate [periplasm]

113. Citrate transport via succinate antiport, periplasmatic
   Citrate [periplasm] + Succinate [cytosol] <=> Citrate [cytosol] + Succinate [periplasm]

114. succinate transport via proton symport (2 H), periplasmatic
   2 H+ [periplasm] + Succinate [periplasm] => 2 H+ [cytosol] + Succinate [cytosol]

115. Succintate transport via proton symport (3 H), periplasmatic
   3 H+ [periplasm] + Succinate [periplasm] => 3 H+ [cytosol] + Succinate [cytosol]

116. Succinate diffusion extracellular to periplasm
   Succinate [extracellular space] <=> Succinate [periplasm]

117. Chloride diffusion extracellular to periplasm
   Chloride [extracellular space] <=> Chloride [periplasm]

118. Major Facilitator(MFS) TCDB:2.A.1.14.6, periplasmatic
   Chloride [periplasm] <=> Chloride [cytosol]

119. carbon dioxide diffusion extracellular to periplasm
   CO2 [extracellular space] <=> CO2 [periplasm]

120. CO2 Transporter via Diffusion, periplasmatic
   CO2 [periplasm] <=> CO2 [cytosol]

121. Co2+ diffusion extracellular to periplasm
   Co2+ [extracellular space] <=> Co2+ [periplasm]

122. cobalt transport in/out via permease (no H+), periplasmatic
   Co2+ [cytosol] <=> Co2+ [periplasm]

123. L-Carnitine diffusion extracellular to periplasm
   L-Carnitine [extracellular space] <=> L-Carnitine [periplasm]

124. Carnitine/butyrobetaine antiporter, periplasmatic
   L-Carnitine [periplasm] + gamma-butyrobetaine [cytosol] <=> L-Carnitine [cytosol] + gamma-butyrobetaine [periplasm]

125. gamma-butyrobetaine diffusion extracellular to periplasm
   gamma-butyrobetaine [extracellular space] <=> gamma-butyrobetaine [periplasm]

126. cytosine diffusion extracellular to periplasm
   cytosine [extracellular space] <=> cytosine [periplasm]

127. cytosine transport in via proton symport, periplasmatic
   cytosine [periplasm] + H+ [periplasm] => cytosine [cytosol] + H+ [cytosol]

128. crotonobetaine diffusion extracellular to periplasm
   crotonobetaine [extracellular space] <=> crotonobetaine [periplasm]

129. Crotonobetaine transport, periplasmatic
   crotonobetaine [cytosol] => crotonobetaine [periplasm]

130. Cu2+ diffusion extracellular to periplasm
   Cu2+ [extracellular space] <=> Cu2+ [periplasm]

131. Copper transport via ABC system, periplasmatic
   ATP [cytosol] + Cu2+ [periplasm] + H2O [cytosol] => ADP [cytosol] + Cu2+ [cytosol] + H+ [cytosol] + phosphate [cytosol]

132. Copper export via ATPase, periplasmatic
   ATP [cytosol] + Cu2+ [cytosol] + H2O [cytosol] => ADP [cytosol] + Cu2+ [periplasm] + H+ [cytosol] + phosphate [cytosol]

133. Cyanate diffusion extracellular to periplasm
   Cyanate [extracellular space] <=> Cyanate [periplasm]

134. Cyanate transport via proton symport, periplasmatic
   Cyanate [periplasm] + H+ [periplasm] => Cyanate [cytosol] + H+ [cytosol]

135. Cytidine diffusion extracellular to periplasm
   Cytidine [extracellular space] <=> Cytidine [periplasm]

136. cytidine transport in via proton symport, periplasmatic
   Cytidine [periplasm] + H+ [periplasm] => Cytidine [cytosol] + H+ [cytosol]

137. Cytidine Transport in via Sodium Symport, periplasmatic
   Cytidine [periplasm] + Sodium [periplasm] => Cytidine [cytosol] + Sodium [cytosol]

138. 2-deoxyadenosine diffusion extracellular to periplasm
   2-deoxyadenosine [extracellular space] <=> 2-deoxyadenosine [periplasm]

139. deoxyadenosine transport in via proton symport reversible, periplasmatic
   2-deoxyadenosine [periplasm] + H+ [periplasm] <=> 2-deoxyadenosine [cytosol] + H+ [cytosol]

140. Deoxycytidine diffusion extracellular to periplasm
   Deoxycytidine [extracellular space] <=> Deoxycytidine [periplasm]

141. deoxycytidine transport in via proton symport reversible, periplasmatic
   Deoxycytidine [periplasm] + H+ [periplasm] <=> Deoxycytidine [cytosol] + H+ [cytosol]

142. Deoxyguanosine diffusion extracellular to periplasm
   Deoxyguanosine [extracellular space] <=> Deoxyguanosine [periplasm]

143. deoxyguanosine transport in via proton symport, periplasmatic
   Deoxyguanosine [periplasm] + H+ [periplasm] => Deoxyguanosine [cytosol] + H+ [cytosol]

144. 2,3-dihydroxicinnamic acid diffusion extracellular to periplasm
   2,3-dihydroxicinnamic acid [extracellular space] <=> 2,3-dihydroxicinnamic acid [periplasm]

145. 2,3-dihydroxicinnamic acid transport in via proton symport reversible, periplasmatic
   2,3-dihydroxicinnamic acid [periplasm] + H+ [periplasm] <=> 2,3-dihydroxicinnamic acid [cytosol] + H+ [cytosol]

146. 3-(2,3-Dihydroxyphenyl)propanoate diffusion extracellular to periplasm
   3-(2,3-Dihydroxyphenyl)propanoate [extracellular space] <=> 3-(2,3-Dihydroxyphenyl)propanoate [periplasm]

147. 3-(2,3-Dihydroxyphenyl)propanoate transport in via proton symport reversible, periplasmatic
   3-(2,3-Dihydroxyphenyl)propanoate [periplasm] + H+ [periplasm] <=> 3-(2,3-Dihydroxyphenyl)propanoate [cytosol] + H+ [cytosol]

148. Deoxyinosine diffusion extracellular to periplasm
   Deoxyinosine [extracellular space] <=> Deoxyinosine [periplasm]

149. deoxyinosine transport in via proton symport, periplasmatic
   Deoxyinosine [periplasm] + H+ [periplasm] => Deoxyinosine [cytosol] + H+ [cytosol]

150. Dimethylamine diffusion extracellular to periplasm
   Dimethylamine [extracellular space] <=> Dimethylamine [periplasm]

151. Dimethylamine transport via proton symport, reversible, periplasmatic
   Dimethylamine [periplasm] + H+ [periplasm] <=> Dimethylamine [cytosol] + H+ [cytosol]

152. 2-deoxy-D-ribose diffusion extracellular to periplasm
   2-deoxy-D-ribose [extracellular space] <=> 2-deoxy-D-ribose [periplasm]

153. Deoxyribose transport via ABC system, periplasmatic
   ATP [cytosol] + 2-deoxy-D-ribose [periplasm] + H2O [cytosol] => ADP [cytosol] + 2-deoxy-D-ribose [cytosol] + H+ [cytosol] + phosphate [cytosol]

154. Deoxyuridine diffusion extracellular to periplasm
   Deoxyuridine [extracellular space] <=> Deoxyuridine [periplasm]

155. deoxyuridine transport in via proton symport, periplasmatic
   Deoxyuridine [periplasm] + H+ [periplasm] => Deoxyuridine [cytosol] + H+ [cytosol]

156. etha[c] diffusion extracellular to periplasm
   Ethanolamine [extracellular space] <=> Ethanolamine [periplasm]

157. Ethanolamine transport in via proton symport, periplasmatic
   Ethanolamine [periplasm] + H+ [periplasm] => Ethanolamine [cytosol] + H+ [cytosol]

158. ethanesulfonate diffusion extracellular to periplasm
   ethanesulfonate [extracellular space] <=> ethanesulfonate [periplasm]

159. ethanesulfonate transport via ABC system, periplasmatic
   ATP [cytosol] + ethanesulfonate [periplasm] + H2O [cytosol] => ADP [cytosol] + ethanesulfonate [cytosol] + H+ [cytosol] + phosphate [cytosol]

160. ethanol diffusion extracellular to periplasm
   Ethanol [extracellular space] <=> Ethanol [periplasm]

161. ethanol reversible transport via proton symport, periplasmatic
   Ethanol [periplasm] + H+ [periplasm] <=> Ethanol [cytosol] + H+ [cytosol]

162. formaldehyde diffusion extracellular to periplasm
   formaldehyde [extracellular space] <=> formaldehyde [periplasm]

163. Free Diffusion, periplasmatic
   formaldehyde [periplasm] <=> formaldehyde [cytosol]

164. Fe2+ diffusion extracellular to periplasm
   Fe2+ [extracellular space] <=> Fe2+ [periplasm]

165. iron (II) transport via ABC system, periplasmatic
   ATP [cytosol] + Fe2+ [periplasm] + H2O [cytosol] => ADP [cytosol] + Fe2+ [cytosol] + H+ [cytosol] + phosphate [cytosol]

166. Fe3+ diffusion extracellular to periplasm
   Fe3+ [extracellular space] <=> Fe3+ [periplasm]

167. iron (III) transport via ABC system, periplasmatic, EC 3.6.3.30
   ATP [cytosol] + Fe3+ [periplasm] + H2O [cytosol] => ADP [cytosol] + Fe3+ [cytosol] + H+ [cytosol] + phosphate [cytosol]

168. iron III transport, periplasmatic
   Fe3+ [periplasm] => Fe3+ [cytosol]

169. Ferrichrome diffusion extracellular to periplasm
   Ferrichrome [extracellular space] <=> Ferrichrome [periplasm]

170. Ferrichrome transport via ABC module, periplasmatic, EC 3.6.3.34
   ATP [cytosol] + Ferrichrome [periplasm] + H2O [cytosol] => ADP [cytosol] + Ferrichrome [cytosol] + H+ [cytosol] + phosphate [cytosol]

171. Folate secretion, periplasmatic
   Folate [cytosol] => Folate [periplasm]

172. Folate diffusion extracellular to periplasm
   Folate [extracellular space] <=> Folate [periplasm]

173. Formate diffusion extracellular to periplasm
   Formate [extracellular space] <=> Formate [periplasm]

174. formate transport in via proton symport, periplasmatic
   Formate [periplasm] + H+ [periplasm] <=> Formate [cytosol] + H+ [cytosol]

175. D-Fructuronate diffusion extracellular to periplasm
   D-Fructuronate [extracellular space] <=> D-Fructuronate [periplasm]

176. D-fructuronate transport via proton symport, reversible, periplasmatic
   D-Fructuronate [periplasm] + H+ [periplasm] <=> D-Fructuronate [cytosol] + H+ [cytosol]

177. D-Fructose diffusion extracellular to periplasm
   D-Fructose [extracellular space] <=> D-Fructose [periplasm]

178. D-fructose transport via PEP:Pyr PTS, periplasmatic
   D-Fructose [periplasm] + Phosphoenolpyruvate [cytosol] => D-Fructose 1-phosphate [cytosol] + Pyruvate [cytosol]

179. L-Fucose 1-phosphate diffusion extracellular to periplasm
   L-Fucose 1-phosphate [extracellular space] <=> L-Fucose 1-phosphate [periplasm]

180. Fucose 1-phosphate transport via phosphate antiport, periplasmatic
   L-Fucose 1-phosphate [periplasm] + 2 phosphate [cytosol] <=> L-Fucose 1-phosphate [cytosol] + 2 phosphate [periplasm]

181. Fumarate diffusion extracellular to periplasm
   Fumarate [extracellular space] <=> Fumarate [periplasm]

182. Fumarate transport via proton symport (2 H), periplasmatic
   Fumarate [periplasm] + 2 H+ [periplasm] => Fumarate [cytosol] + 2 H+ [cytosol]

183. Fumarate transport via diffusion, periplasmatic
   Fumarate [cytosol] <=> Fumarate [periplasm]

184. fumarate irreversible transport via symport, periplasmatic
   Fumarate [periplasm] + H+ [periplasm] => Fumarate [cytosol] + H+ [cytosol]

185. D-Glucose 6-phosphate diffusion extracellular to periplasm
   D-Glucose 6-phosphate [extracellular space] <=> D-Glucose 6-phosphate [periplasm]

186. Glucose-6-phosphate transport via phosphate antiport, periplasmatic
   D-Glucose 6-phosphate [periplasm] + 2 phosphate [cytosol] => D-Glucose 6-phosphate [cytosol] + 2 phosphate [periplasm]

187. D-Galactonate diffusion extracellular to periplasm
   D-Galactonate [extracellular space] <=> D-Galactonate [periplasm]

188. D-galactonate transport via proton symport, reversible, periplasmatic
   D-Galactonate [periplasm] + H+ [periplasm] <=> D-Galactonate [cytosol] + H+ [cytosol]

189. D-Galactarate diffusion extracellular to periplasm
   D-Galactarate [extracellular space] <=> D-Galactarate [periplasm]

190. galactarate transport in via proton symport, periplasmatic
   D-Galactarate [periplasm] + H+ [periplasm] <=> D-Galactarate [cytosol] + H+ [cytosol]

191. galactitol diffusion extracellular to periplasm
   galactitol [extracellular space] <=> galactitol [periplasm]

192. Galactitol transport via PEP:Pyr PTS, periplasmatic
   galactitol [periplasm] + Phosphoenolpyruvate [cytosol] => Galactitol 1-phosphate [cytosol] + Pyruvate [cytosol]

193. galacturonate transport in via proton symport, periplasmatic
   D-Galacturonate [cytosol] + H+ [cytosol] <=> D-Galacturonate [periplasm] + H+ [periplasm]

194. D-Galacturonate diffusion extracellular to periplasm
   D-Galacturonate [extracellular space] <=> D-Galacturonate [periplasm]

195. D-Galactose diffusion extracellular to periplasm
   D-Galactose [extracellular space] <=> D-Galactose [periplasm]

196. D-galactose transport via ABC system, periplasmatic, EC 3.6.3.17
   ATP [cytosol] + D-Galactose [periplasm] + H2O [cytosol] => ADP [cytosol] + D-Galactose [cytosol] + H+ [cytosol] + phosphate [cytosol]

197. D-Galactose Transport via Proton Symport, periplasmatic
   D-Galactose [periplasm] + 2 H+ [periplasm] <=> D-Galactose [cytosol] + 2 H+ [cytosol]

198. D-Glucosamine diffusion extracellular to periplasm
   D-Glucosamine [extracellular space] <=> D-Glucosamine [periplasm]

199. D-glucosamine transport via PEP:Pyr PTS, periplasmatic
   D-Glucosamine [periplasm] + Phosphoenolpyruvate [cytosol] => D-Glucosamine 6-phosphate [cytosol] + Pyruvate [cytosol]

200. gamma-butyrobetaine transport, periplasmatic
   gamma-butyrobetaine [cytosol] => gamma-butyrobetaine [periplasm]

201. D-gluconate diffusion extracellular to periplasm
   D-gluconate [extracellular space] <=> D-gluconate [periplasm]

202. D-gluconate transport via proton symport, reversible, periplasmatic
   D-gluconate [periplasm] + H+ [periplasm] <=> D-gluconate [cytosol] + H+ [cytosol]

203. D-glucarate(2-) diffusion extracellular to periplasm
   D-glucarate(2-) [extracellular space] <=> D-glucarate(2-) [periplasm]

204. glucarate transport in via proton symport, periplasmatic
   D-glucarate(2-) [periplasm] + H+ [periplasm] <=> D-glucarate(2-) [cytosol] + H+ [cytosol]

205. D-glucuronate diffusion extracellular to periplasm
   D-glucuronate [extracellular space] <=> D-glucuronate [periplasm]

206. glucuronate transport in via proton symport, periplasmatic
   D-glucuronate [periplasm] + H+ [periplasm] <=> D-glucuronate [cytosol] + H+ [cytosol]

207. D-glucose diffusion extracellular to periplasm
   D-glucose [extracellular space] <=> D-glucose [periplasm]

208. D-glucose transport via ABC system, periplasmatic, EC 3.6.3.17
   ATP [cytosol] + D-glucose [periplasm] + H2O [cytosol] => ADP [cytosol] + D-glucose [cytosol] + H+ [cytosol] + phosphate [cytosol]

209. D-glucose transport via PEP:Pyr PTS, periplasmatic
   D-glucose [periplasm] + Phosphoenolpyruvate [cytosol] => D-Glucose 6-phosphate [cytosol] + Pyruvate [cytosol]

210. D-glucose transport in via proton symport, periplasmatic
   D-glucose [periplasm] + H+ [periplasm] => D-glucose [cytosol] + H+ [cytosol]

211. L-glutamine diffusion extracellular to periplasm
   L-glutamine [extracellular space] <=> L-glutamine [periplasm]

212. L-glutamine transport via ABC system, periplasmatic, EC 3.6.3.21
   ATP [cytosol] + L-glutamine [periplasm] + H2O [cytosol] => ADP [cytosol] + L-glutamine [cytosol] + H+ [cytosol] + phosphate [cytosol]

213. L-glutamine reversible transport via proton symport, periplasmatic
   L-glutamine [periplasm] + H+ [periplasm] <=> L-glutamine [cytosol] + H+ [cytosol]

214. L-glutamate diffusion extracellular to periplasm
   L-glutamate [extracellular space] <=> L-glutamate [periplasm]

215. L-glutamate transport via ABC system, periplasmatic, EC 3.6.3.21
   ATP [cytosol] + L-glutamate [periplasm] + H2O [cytosol] => ADP [cytosol] + L-glutamate [cytosol] + H+ [cytosol] + phosphate [cytosol]

216. L-glutamate transport in via proton symport, periplasmatic
   L-glutamate [periplasm] + H+ [periplasm] => L-glutamate [cytosol] + H+ [cytosol]

217. Major Facilitator (Mfs) Tcdb:2.A.18.6.3, periplasmatic
   L-glutamate [periplasm] + Sodium [periplasm] => L-glutamate [cytosol] + Sodium [cytosol]

218. Glycyl-L-asparagine diffusion extracellular to periplasm
   Glycyl-L-asparagine [extracellular space] <=> Glycyl-L-asparagine [periplasm]

219. Glycyl-L-asparagine transport via ABC system, periplasmatic
   ATP [cytosol] + Glycyl-L-asparagine [periplasm] + H2O [cytosol] => ADP [cytosol] + Glycyl-L-asparagine [cytosol] + H+ [cytosol] + phosphate [cytosol]

220. Glycyl-L-aspartate diffusion extracellular to periplasm
   Glycyl-L-aspartate [extracellular space] <=> Glycyl-L-aspartate [periplasm]

221. Glycyl-L-aspartate transport via ABC system, periplasmatic
   ATP [cytosol] + Glycyl-L-aspartate [periplasm] + H2O [cytosol] => ADP [cytosol] + Glycyl-L-aspartate [cytosol] + H+ [cytosol] + phosphate [cytosol]

222. glycine betaine diffusion extracellular to periplasm
   glycine betaine [extracellular space] <=> glycine betaine [periplasm]

223. Glycine betaine transport via ABC system, periplasmatic
   ATP [cytosol] + glycine betaine [periplasm] + H2O [cytosol] => ADP [cytosol] + glycine betaine [cytosol] + H+ [cytosol] + phosphate [cytosol]

224. Glycine betaine transport via proton symport, reversible, periplasmatic
   glycine betaine [periplasm] + H+ [periplasm] <=> glycine betaine [cytosol] + H+ [cytosol]

225. Glycerol 3-phosphate diffusion extracellular to periplasm
   Glycerol 3-phosphate [extracellular space] <=> Glycerol 3-phosphate [periplasm]

226. sn-Glycerol 3-phosphate transport via ABC system, periplasmatic, EC 3.6.3.20
   ATP [cytosol] + Glycerol 3-phosphate [periplasm] + H2O [cytosol] => ADP [cytosol] + Glycerol 3-phosphate [cytosol] + H+ [cytosol] + phosphate [cytosol]

227. glycerol-3-phosphate transport in via proton symport irreversible, periplasmatic
   Glycerol 3-phosphate [periplasm] + H+ [periplasm] => Glycerol 3-phosphate [cytosol] + H+ [cytosol]

228. glycolate diffusion extracellular to periplasm
   glycolate [extracellular space] <=> glycolate [periplasm]

229. glycolate transport via proton symport, reversible, periplasmatic
   glycolate [periplasm] + H+ [periplasm] <=> glycolate [cytosol] + H+ [cytosol]